Phospholipid metabolism in Pedobacter westerhofensis

Class: Lipid metabolism. Proteins placed by automatic annotation (unreviewed entries).

Member: acyl phosphate:glycerol-3-phosphate acyltransferase (EC 2.3.1.275). Genes: plsY (SAMN06265348_10926, A0A521ER86)
  an acyl phosphate + sn-glycerol 3-phosphate = a 1-acyl-sn-glycero-3-phosphate + phosphate [RHEA:34075]
Member: phosphate acyltransferase (EC 2.3.1.274). Genes: plsX (SAMN06265348_103171, A0A521C2R2)
  a fatty acyl-[ACP] + phosphate = an acyl phosphate + holo-[ACP] [RHEA:42292]
